Protein modification > S-glutathionylation > glutaredoxin
Spirodela polyrhiza, MapMan bin assignment (MapMan store resource 545)

Identifier: 18.8.1
Parent bin: Protein modification > S-glutathionylation

Genes assigned to this bin (13):
- spipo0g0162000
- spipo11g0059800
- spipo19g0016300
- spipo1g0104900
- spipo21g0027000
- spipo22g0011200
- spipo26g0023000
- spipo28g0020800
- spipo3g0040600
- spipo4g0058700
- spipo6g0002900
- spipo6g0003000
- spipo6g0003100
